Pathway: Glyoxylate and dicarboxylate metabolism - Nitrosomonas domestica wSCUT-1
KEGG pathway ndm00630
Organism: Nitrosomonas domestica wSCUT-1
Projected from a reference pathway through KEGG orthologs, so not all of it need apply to this organism.
Only part of this genome's gene assignments is listed here.
Class: Metabolism > Carbohydrate metabolism

Reactions:
* Glycine => Ammonia. Glycine + Tetrahydrofolate + NAD+ <=> 5,10-Methylenetetrahydrofolate + Ammonia + CO2 + NADH + H+ (R01221, EC 1.4.1.27). Catalysed by glycine cleavage system T protein (aminomethyltransferase): gcvT (RBH92_07330).
* Acetate => Acetyl-CoA. ATP + Acetate + CoA <=> AMP + Diphosphate + Acetyl-CoA (R00235, EC 6.2.1.1). Catalysed by acetyl-CoA synthetase: acs (RBH92_08230).
